Organism: Caballeronia calidae. Proteins placed by automatic annotation (unreviewed entries).

Member: hydroxybutyrate-dimer hydrolase (EC 3.1.1.22). Genes: AWB78_03050 (A0A158BUR0)
  (3R)-hydroxybutanoate dimer + H2O = 2 (R)-3-hydroxybutanoate + H(+) [RHEA:10172]

Pathway: butanoate metabolism (lipid metabolism) in Caballeronia calidae.
